Betaine biosynthesis via choline pathway in Marinobacter nitratireducens

Class: Amine and polyamine biosynthesis. Proteins placed by automatic annotation (unreviewed entries).

Sub-pathway: betaine from betaine aldehyde
Step 1 of 1: betaine-aldehyde dehydrogenase (EC 1.2.1.8); choline dehydrogenase (EC 1.1.99.1). Genes: betA (D777_00151, A0A072N857)
  betaine aldehyde + NAD(+) + H2O = glycine betaine + NADH + 2 H(+) [RHEA:15305]
  choline + A = betaine aldehyde + AH2 [RHEA:17433]

Not placed at a step:
Other members. Genes: betI (D777_00153, A0A072NJ42)
